Organism: Chlamydomonas reinhardtii
Source: MapMan bin assignment (MapMan 3, JGI v5.5)

Motility (289):
CHLRE_06g308300v5, CHLRE_03g178150v5, CHLRE_02g107350v5, CHLRE_08g362650v5, CHLRE_14g631200v5, CHLRE_10g427300v5, CHLRE_03g178100v5, CHLRE_17g737100v5, CHLRE_03g182750v5, CHLRE_18g750047v5, CHLRE_08g358528v5, CHLRE_06g297850v5, CHLRE_03g166800v5, CHLRE_01g050451v5, CHLRE_06g268650v5, CHLRE_05g244250v5, CHLRE_07g330200v5, CHLRE_06g303350v5, CHLRE_02g114700v5, CHLRE_12g531400v5, CHLRE_08g367550v5, CHLRE_06g265950v5, CHLRE_12g531800v5, CHLRE_06g299300v5, CHLRE_03g204150v5,
CHLRE_12g502000v5, CHLRE_06g251200v5, CHLRE_03g172650v5, CHLRE_16g650625v5, CHLRE_16g656200v5, CHLRE_06g267550v5, CHLRE_09g392867v5, CHLRE_06g271150v5, CHLRE_01g004250v5, CHLRE_04g219150v5, CHLRE_17g730950v5, CHLRE_02g091700v5, CHLRE_02g113400v5, CHLRE_10g420800v5, CHLRE_01g025400v5, CHLRE_03g197500v5, CHLRE_17g745547v5, CHLRE_10g431150v5, CHLRE_03g178500v5, CHLRE_08g359600v5, CHLRE_07g340100v5, CHLRE_02g147100v5, CHLRE_09g393450v5, CHLRE_16g685573v5, CHLRE_06g250300v5,
CHLRE_04g215700v5, CHLRE_08g374650v5, CHLRE_12g515200v5, CHLRE_10g456100v5, CHLRE_06g297700v5, CHLRE_10g427850v5, CHLRE_06g303400v5, CHLRE_09g394213v5, CHLRE_12g518550v5, CHLRE_12g544000v5, CHLRE_08g365100v5, CHLRE_17g728450v5, CHLRE_05g241637v5, CHLRE_07g322550v5, CHLRE_06g257600v5, CHLRE_11g475150v5, CHLRE_09g399400v5, CHLRE_06g309900v5, CHLRE_04g218100v5, CHLRE_08g365150v5, CHLRE_12g518050v5, CHLRE_14g624900v5, CHLRE_09g390949v5, CHLRE_08g362019v5, CHLRE_17g706250v5,
CHLRE_13g578850v5, CHLRE_12g527750v5, CHLRE_17g724550v5, CHLRE_10g436000v5, CHLRE_06g303200v5, CHLRE_09g398882v5, CHLRE_01g041752v5, CHLRE_02g110950v5, CHLRE_05g242050v5, CHLRE_09g395250v5, CHLRE_02g109650v5, CHLRE_10g457331v5, CHLRE_09g403800v5, CHLRE_07g335750v5, CHLRE_10g455950v5, CHLRE_01g005450v5, CHLRE_13g591700v5, CHLRE_13g589350v5, CHLRE_09g397000v5, CHLRE_03g163000v5, CHLRE_02g141350v5, CHLRE_02g118700v5, CHLRE_12g495250v5, CHLRE_11g476050v5, CHLRE_02g112100v5,
CHLRE_16g685450v5, CHLRE_08g366500v5, CHLRE_12g559250v5, CHLRE_02g092850v5, CHLRE_08g376550v5, CHLRE_10g467000v5, CHLRE_07g342850v5, CHLRE_12g546400v5, CHLRE_06g278219v5, CHLRE_08g362100v5, CHLRE_10g429750v5, CHLRE_10g428850v5, CHLRE_04g227251v5, CHLRE_03g201850v5, CHLRE_12g538850v5, CHLRE_14g632350v5, CHLRE_11g468450v5, CHLRE_17g743647v5, CHLRE_09g389282v5, CHLRE_01g051250v5, CHLRE_02g146650v5, CHLRE_06g298400v5, CHLRE_10g421900v5, CHLRE_14g613400v5, CHLRE_14g611250v5,
CHLRE_17g729850v5, CHLRE_17g704300v5, CHLRE_02g078600v5, CHLRE_11g467629v5, CHLRE_07g347050v5, CHLRE_06g309826v5, CHLRE_17g703900v5, CHLRE_08g366450v5, CHLRE_12g522550v5, CHLRE_01g029150v5, CHLRE_01g001300v5, CHLRE_11g482300v5, CHLRE_13g572700v5, CHLRE_03g204450v5, CHLRE_12g555950v5, CHLRE_01g004157v5, CHLRE_06g291700v5, CHLRE_06g275400v5, CHLRE_11g467635v5, CHLRE_08g365200v5, CHLRE_02g111300v5, CHLRE_12g536550v5, CHLRE_02g077850v5, CHLRE_08g361984v5, CHLRE_14g624950v5,
CHLRE_02g107050v5, CHLRE_12g495350v5, CHLRE_16g687966v5, CHLRE_06g257500v5, CHLRE_08g362050v5, CHLRE_04g227900v5, CHLRE_10g467050v5, CHLRE_01g047950v5, CHLRE_10g458600v5, CHLRE_08g372900v5, CHLRE_10g457400v5, CHLRE_01g021950v5, CHLRE_12g506000v5, CHLRE_02g089950v5, CHLRE_10g465250v5, CHLRE_06g268800v5, CHLRE_10g444450v5, CHLRE_09g396800v5, CHLRE_12g552700v5, CHLRE_06g254917v5, CHLRE_02g095115v5, CHLRE_03g183200v5, CHLRE_13g603700v5, CHLRE_02g117350v5, CHLRE_10g434400v5,
CHLRE_11g475000v5, CHLRE_04g215900v5, CHLRE_08g374850v5, CHLRE_12g519950v5, CHLRE_08g374250v5, CHLRE_09g404503v5, CHLRE_13g562250v5, CHLRE_17g718500v5, CHLRE_06g278187v5, CHLRE_03g185050v5, CHLRE_17g697750v5, CHLRE_12g522150v5, CHLRE_10g461150v5, CHLRE_03g167550v5, CHLRE_08g374900v5, CHLRE_01g052650v5, CHLRE_17g743747v5, CHLRE_07g332950v5, CHLRE_09g411450v5, CHLRE_14g612100v5, CHLRE_16g674852v5, CHLRE_03g187350v5, CHLRE_16g680342v5, CHLRE_09g394251v5, CHLRE_03g201900v5,
CHLRE_09g397050v5, CHLRE_17g699500v5, CHLRE_12g536600v5, CHLRE_07g351150v5, CHLRE_16g690750v5, CHLRE_09g394200v5, CHLRE_12g528850v5, CHLRE_06g279900v5, CHLRE_09g386736v5, CHLRE_08g375400v5, CHLRE_08g372350v5, CHLRE_02g073750v5, CHLRE_07g321400v5, CHLRE_17g714250v5, CHLRE_16g654992v5, CHLRE_03g145447v5, CHLRE_03g185500v5, CHLRE_06g283550v5, CHLRE_08g364931v5, CHLRE_12g549550v5, CHLRE_02g081050v5, CHLRE_14g627576v5, CHLRE_17g709000v5, CHLRE_01g010880v5, CHLRE_02g074000v5,
CHLRE_13g589450v5, CHLRE_03g195450v5, CHLRE_01g027950v5, CHLRE_03g143827v5, CHLRE_12g518107v5, CHLRE_17g708750v5, CHLRE_12g556300v5, CHLRE_04g222650v5, CHLRE_17g723600v5, CHLRE_12g509800v5, CHLRE_17g708000v5, CHLRE_02g077800v5, CHLRE_11g476850v5, CHLRE_03g156700v5, CHLRE_02g145850v5, CHLRE_10g456000v5, CHLRE_06g287176v5, CHLRE_12g497200v5, CHLRE_09g411400v5, CHLRE_09g403900v5, CHLRE_04g224250v5, CHLRE_03g186300v5, CHLRE_02g142166v5, CHLRE_02g077750v5, CHLRE_06g249900v5,
CHLRE_16g666150v5, CHLRE_01g005850v5, CHLRE_03g168200v5, CHLRE_04g219250v5, CHLRE_01g022750v5, CHLRE_06g257250v5, CHLRE_09g392282v5, CHLRE_01g039200v5, CHLRE_17g715300v5, CHLRE_07g356400v5, CHLRE_08g362150v5, CHLRE_09g407250v5, CHLRE_10g422350v5, CHLRE_17g723900v5, CHLRE_03g181150v5, CHLRE_06g265652v5, CHLRE_14g617500v5, CHLRE_03g145127v5, CHLRE_10g418250v5, CHLRE_13g584400v5, CHLRE_16g674515v5, CHLRE_12g520950v5, CHLRE_10g433800v5, CHLRE_18g749797v5, CHLRE_12g527800v5,
CHLRE_07g340400v5, CHLRE_02g141606v5, CHLRE_10g449250v5, CHLRE_17g738000v5, CHLRE_01g065822v5, CHLRE_05g233050v5, CHLRE_06g256450v5, CHLRE_14g617550v5, CHLRE_12g516950v5, CHLRE_17g703600v5, CHLRE_12g511050v5, CHLRE_06g285600v5, CHLRE_12g484250v5, CHLRE_08g365300v5

Cycle;protein (8):
CHLRE_09g414650v5, CHLRE_03g164250v5, CHLRE_08g385650v5, CHLRE_06g271100v5, CHLRE_03g180350v5, CHLRE_03g206202v5, CHLRE_08g385850v5, CHLRE_09g394584v5

Vesicle transport;protein (9):
- CHLRE_01g035850v5 (uncharacterized protein)
- CHLRE_03g196900v5 (uncharacterized protein)
- CHLRE_06g271950v5 (uncharacterized protein)
- CHLRE_07g330950v5 (uncharacterized protein)
- CHLRE_08g371450v5 (uncharacterized protein)
- CHLRE_09g394100v5 (uncharacterized protein)
- CHLRE_12g554200v5 (uncharacterized protein)
- CHLRE_12g555350v5 (uncharacterized protein)
- CHLRE_17g721900v5 (uncharacterized protein)

Division;minor CHO metabolism (1):
CHLRE_08g374200v5

Organisation (143):
- CHLRE_04g218400v5 (uncharacterized protein)
- CHLRE_14g610582v5 (uncharacterized protein)
- CHLRE_16g672497v5 (uncharacterized protein)
- CHLRE_02g096700v5 (uncharacterized protein)
- CHLRE_14g625500v5 (uncharacterized protein)
- CHLRE_09g401219v5 (uncharacterized protein)
- CHLRE_02g095113v5 (uncharacterized protein)
- CHLRE_03g175700v5 (uncharacterized protein)
- CHLRE_12g490250v5 (uncharacterized protein)
- CHLRE_17g717750v5 (uncharacterized protein)
- CHLRE_10g456350v5 (uncharacterized protein)
- CHLRE_03g173700v5 (uncharacterized protein)
- CHLRE_16g648100v5 (uncharacterized protein)
- CHLRE_17g711650v5 (uncharacterized protein)
- CHLRE_12g542250v5 (uncharacterized protein)
- CHLRE_14g618050v5 (uncharacterized protein)
- CHLRE_17g720700v5 (uncharacterized protein)
- CHLRE_16g676050v5 (uncharacterized protein)
- CHLRE_10g424300v5 (uncharacterized protein)
- CHLRE_08g382590v5 (uncharacterized protein)
- CHLRE_03g200651v5 (uncharacterized protein)
- CHLRE_11g482001v5 (uncharacterized protein)
- CHLRE_05g245500v5 (uncharacterized protein)
- CHLRE_07g326050v5 (uncharacterized protein)
- CHLRE_04g215450v5 (uncharacterized protein)
- CHLRE_01g055600v5 (uncharacterized protein)
- CHLRE_06g260800v5 (uncharacterized protein)
- CHLRE_10g430900v5 (uncharacterized protein)
- CHLRE_03g176350v5 (uncharacterized protein)
- CHLRE_12g540500v5 (uncharacterized protein)
- CHLRE_17g746697v5 (uncharacterized protein)
- CHLRE_17g741700v5 (uncharacterized protein)
- CHLRE_03g200150v5 (uncharacterized protein)
- CHLRE_05g233100v5 (uncharacterized protein)
- CHLRE_01g047900v5 (uncharacterized protein)
- CHLRE_08g366101v5 (uncharacterized protein)
- CHLRE_05g242550v5 (uncharacterized protein)
- CHLRE_12g525500v5 (uncharacterized protein)
- CHLRE_13g573550v5 (uncharacterized protein)
- CHLRE_03g190950v5 (uncharacterized protein)
- CHLRE_03g168800v5 (uncharacterized protein)
- CHLRE_17g741500v5 (uncharacterized protein)
- CHLRE_04g212100v5 (uncharacterized protein)
- CHLRE_12g484500v5 (uncharacterized protein)
- CHLRE_04g219400v5 (uncharacterized protein)
- CHLRE_02g112800v5 (uncharacterized protein)
- CHLRE_10g427750v5 (uncharacterized protein)
- CHLRE_17g741200v5 (uncharacterized protein)
- CHLRE_03g174150v5 (uncharacterized protein)
- CHLRE_09g386700v5 (uncharacterized protein)
- CHLRE_13g586500v5 (uncharacterized protein)
- CHLRE_13g588600v5 (uncharacterized protein)
- CHLRE_06g304150v5 (uncharacterized protein)
- CHLRE_17g735350v5 (uncharacterized protein)
- CHLRE_19g750197v5 (uncharacterized protein)
- CHLRE_14g611450v5 (uncharacterized protein)
- CHLRE_03g197800v5 (uncharacterized protein)
- CHLRE_02g095120v5 (uncharacterized protein)
- CHLRE_16g660900v5 (uncharacterized protein)
- CHLRE_12g520000v5 (uncharacterized protein)
- CHLRE_12g546100v5 (uncharacterized protein)
- CHLRE_03g200600v5 (uncharacterized protein)
- CHLRE_03g164050v5 (uncharacterized protein)
- CHLRE_06g284400v5 (uncharacterized protein)
- CHLRE_12g502250v5 (uncharacterized protein)
- CHLRE_14g614050v5 (uncharacterized protein)
- CHLRE_02g083050v5 (uncharacterized protein)
- CHLRE_05g231100v5 (uncharacterized protein)
- CHLRE_04g213650v5 (uncharacterized protein)
- CHLRE_13g602400v5 (uncharacterized protein)
- CHLRE_07g325736v5 (uncharacterized protein)
- CHLRE_05g248100v5 (uncharacterized protein)
- CHLRE_12g513450v5 (uncharacterized protein)
- CHLRE_01g052150v5 (uncharacterized protein)
- CHLRE_13g563800v5 (uncharacterized protein)
- CHLRE_11g467745v5 (uncharacterized protein)
- CHLRE_06g283300v5 (uncharacterized protein)
- CHLRE_03g205249v5 (uncharacterized protein)
- CHLRE_07g325350v5 (uncharacterized protein)
- CHLRE_17g747197v5 (uncharacterized protein)
- CHLRE_17g741350v5 (uncharacterized protein)
- CHLRE_09g397950v5 (uncharacterized protein)
- CHLRE_02g143151v5 (uncharacterized protein)
- CHLRE_16g653258v5 (uncharacterized protein)
- CHLRE_12g524400v5 (uncharacterized protein)
- CHLRE_15g641527v5 (uncharacterized protein)
- CHLRE_02g119000v5 (uncharacterized protein)
- CHLRE_04g216850v5 (uncharacterized protein)
- CHLRE_07g339050v5 (uncharacterized protein)
- CHLRE_17g741750v5 (uncharacterized protein)
- CHLRE_06g249200v5 (uncharacterized protein)
- CHLRE_16g656700v5 (uncharacterized protein)
- CHLRE_03g176833v5 (uncharacterized protein)
- CHLRE_01g050050v5 (uncharacterized protein)
- CHLRE_05g238052v5 (uncharacterized protein)
- CHLRE_15g636300v5 (uncharacterized protein)
- CHLRE_09g394880v5 (uncharacterized protein)
- CHLRE_06g249300v5 (uncharacterized protein)
- CHLRE_11g481866v5 (uncharacterized protein)
- CHLRE_03g188700v5 (uncharacterized protein)
- CHLRE_09g415450v5 (uncharacterized protein)
- CHLRE_03g202000v5 (uncharacterized protein)
- CHLRE_06g278125v5 (uncharacterized protein)
- CHLRE_03g145107v5 (uncharacterized protein)
- CHLRE_12g555550v5 (uncharacterized protein)
- CHLRE_14g610631v5 (uncharacterized protein)
- CHLRE_03g187200v5 (uncharacterized protein)
- CHLRE_04g219600v5 (uncharacterized protein)
- CHLRE_01g052000v5 (uncharacterized protein)
- CHLRE_12g545000v5 (uncharacterized protein)
- CHLRE_01g039550v5 (uncharacterized protein)
- CHLRE_14g610647v5 (uncharacterized protein)
- CHLRE_14g611700v5 (uncharacterized protein)
- CHLRE_03g149800v5 (uncharacterized protein)
- CHLRE_16g679650v5 (uncharacterized protein)
- CHLRE_16g658650v5 (uncharacterized protein)
- CHLRE_03g179650v5 (uncharacterized protein)
- CHLRE_17g735200v5 (uncharacterized protein)
- CHLRE_13g568450v5 (uncharacterized protein)
- CHLRE_03g189300v5 (uncharacterized protein)
- CHLRE_01g036800v5 (uncharacterized protein)
- CHLRE_12g532900v5 (uncharacterized protein)
- CHLRE_03g166700v5 (uncharacterized protein)
- CHLRE_10g427250v5 (uncharacterized protein)
- CHLRE_02g117550v5 (uncharacterized protein)
- CHLRE_05g242500v5 (uncharacterized protein)
- CHLRE_09g406983v5 (uncharacterized protein)
- CHLRE_09g416250v5 (uncharacterized protein)
- CHLRE_10g418950v5 (uncharacterized protein)
- CHLRE_03g177550v5 (uncharacterized protein)
- CHLRE_06g254100v5 (uncharacterized protein)
- CHLRE_10g447500v5 (uncharacterized protein)
- CHLRE_16g687500v5 (uncharacterized protein)
- CHLRE_03g188650v5 (uncharacterized protein)
- CHLRE_05g232950v5 (uncharacterized protein)
- CHLRE_04g211700v5 (uncharacterized protein)
- CHLRE_04g220250v5 (uncharacterized protein)
- CHLRE_14g610550v5 (uncharacterized protein)
- CHLRE_01g019150v5 (uncharacterized protein)
- CHLRE_06g300250v5 (uncharacterized protein)
- CHLRE_05g235500v5 (uncharacterized protein)
- CHLRE_10g449200v5 (uncharacterized protein)
- CHLRE_03g146867v5 (uncharacterized protein)

Subgroup 6 (23):
CHLRE_01g052800v5, CHLRE_02g107000v5, CHLRE_02g111500v5, CHLRE_03g169500v5, CHLRE_03g207900v5, CHLRE_04g223200v5, CHLRE_05g233600v5, CHLRE_06g287400v5, CHLRE_06g287450v5, CHLRE_08g370401v5, CHLRE_09g395658v5, CHLRE_09g395695v5, CHLRE_09g406851v5, CHLRE_10g465900v5, CHLRE_10g466200v5, CHLRE_12g494500v5, CHLRE_12g519350v5, CHLRE_12g538300v5, CHLRE_16g684400v5, CHLRE_17g698550v5, CHLRE_17g709500v5, CHLRE_17g723300v5, CHLRE_17g742250v5

Division (33):
CHLRE_01g029200v5, CHLRE_02g089274v5, CHLRE_02g118600v5, CHLRE_02g142186v5, CHLRE_03g154425v5, CHLRE_04g215750v5, CHLRE_05g233305v5, CHLRE_05g244750v5, CHLRE_06g255450v5, CHLRE_06g267150v5, CHLRE_06g270250v5, CHLRE_07g352900v5, CHLRE_08g380400v5, CHLRE_10g440200v5, CHLRE_10g440300v5, CHLRE_10g445650v5, CHLRE_12g493400v5, CHLRE_12g522950v5, CHLRE_12g525050v5, CHLRE_12g525100v5, CHLRE_12g545177v5, CHLRE_12g556250v5, CHLRE_13g575333v5, CHLRE_13g579050v5, CHLRE_14g613850v5,
CHLRE_15g635800v5, CHLRE_16g663876v5, CHLRE_16g666400v5, CHLRE_16g676350v5, CHLRE_16g681578v5, CHLRE_17g729800v5, CHLRE_17g740510v5, CHLRE_17g742200v5

Division;stress (5):
CHLRE_08g359200v5, CHLRE_12g528350v5, CHLRE_01g003376v5, CHLRE_01g025900v5, CHLRE_05g230600v5

Division;protein (16):
CHLRE_07g355250v5, CHLRE_02g119700v5, CHLRE_06g269950v5, CHLRE_02g117250v5, CHLRE_06g258200v5, CHLRE_09g398550v5, CHLRE_09g388000v5, CHLRE_02g117200v5, CHLRE_08g372550v5, CHLRE_09g393950v5, CHLRE_12g556650v5, CHLRE_07g355400v5, CHLRE_13g562950v5, CHLRE_03g156050v5, CHLRE_01g038151v5, CHLRE_13g571850v5

Cycle (61):
CHLRE_11g467772v5 CHLRE_13g588100v5 CHLRE_10g453900v5 CHLRE_02g095097v5 CHLRE_02g082050v5 CHLRE_02g106150v5 CHLRE_09g398067v5 CHLRE_10g460650v5 CHLRE_12g544200v5 CHLRE_06g303300v5 CHLRE_09g399300v5 CHLRE_07g321650v5 CHLRE_12g561000v5 CHLRE_11g478700v5 CHLRE_04g215950v5 CHLRE_14g621000v5 CHLRE_10g457000v5 CHLRE_17g698150v5 CHLRE_10g417500v5 CHLRE_16g675500v5 CHLRE_10g460600v5 CHLRE_07g350400v5 CHLRE_13g566900v5 CHLRE_14g632783v5 CHLRE_16g671900v5
CHLRE_06g284350v5 CHLRE_10g466850v5 CHLRE_13g586300v5 CHLRE_11g479850v5 CHLRE_09g414416v5 CHLRE_02g118050v5 CHLRE_01g017200v5 CHLRE_01g037450v5 CHLRE_12g499400v5 CHLRE_01g047700v5 CHLRE_12g495951v5 CHLRE_14g619300v5 CHLRE_16g682950v5 CHLRE_02g095450v5 CHLRE_04g221301v5 CHLRE_11g478750v5 CHLRE_06g284900v5 CHLRE_03g174750v5 CHLRE_10g453050v5 CHLRE_01g002300v5 CHLRE_06g292500v5 CHLRE_01g037400v5 CHLRE_17g733250v5 CHLRE_17g741100v5 CHLRE_12g544150v5
CHLRE_14g613900v5 CHLRE_16g673953v5 CHLRE_03g174476v5 CHLRE_06g262300v5 CHLRE_06g289750v5 CHLRE_11g479050v5 CHLRE_12g544114v5 CHLRE_17g711550v5 CHLRE_17g726500v5 CHLRE_12g533800v5 CHLRE_02g098300v5

Division;signalling (1):
- CHLRE_07g353000v5 (uncharacterized protein)

Organisation;RNA (14):
CHLRE_02g118400v5, CHLRE_03g173350v5, CHLRE_05g234652v5, CHLRE_07g327700v5, CHLRE_10g446700v5, CHLRE_10g448700v5, CHLRE_12g536900v5, CHLRE_14g613200v5, CHLRE_14g630871v5, CHLRE_16g674300v5, CHLRE_16g679221v5, CHLRE_16g684650v5, CHLRE_16g692901v5, CHLRE_17g702200v5

Vesicle transport (48):
CHLRE_01g003050v5 CHLRE_01g010700v5 CHLRE_02g086700v5 CHLRE_02g089100v5 CHLRE_02g098950v5 CHLRE_02g099000v5 CHLRE_02g101400v5 CHLRE_02g118500v5 CHLRE_03g187000v5 CHLRE_03g199759v5 CHLRE_03g209281v5 CHLRE_04g214750v5 CHLRE_04g217921v5 CHLRE_04g224750v5 CHLRE_04g224800v5 CHLRE_04g225850v5 CHLRE_04g225900v5 CHLRE_05g234665v5 CHLRE_05g234667v5 CHLRE_06g259600v5 CHLRE_06g274950v5 CHLRE_06g274994v5 CHLRE_06g278172v5 CHLRE_06g280900v5 CHLRE_06g290100v5
CHLRE_06g292000v5 CHLRE_06g293100v5 CHLRE_06g310000v5 CHLRE_06g310750v5 CHLRE_07g324600v5 CHLRE_07g342050v5 CHLRE_09g389100v5 CHLRE_09g392750v5 CHLRE_10g421250v5 CHLRE_10g423950v5 CHLRE_11g478156v5 CHLRE_12g488850v5 CHLRE_12g507450v5 CHLRE_13g565850v5 CHLRE_13g577500v5 CHLRE_13g588550v5 CHLRE_13g592450v5 CHLRE_16g653700v5 CHLRE_16g670050v5 CHLRE_16g676650v5 CHLRE_16g692050v5 CHLRE_17g709350v5 CHLRE_17g728150v5

Eyespot;nucleotide metabolism (1):
- CHLRE_11g467678v5 (uncharacterized protein)

Eyespot (3):
- CHLRE_01g038050v5 (uncharacterized protein)
- CHLRE_11g469400v5 (uncharacterized protein)
- CHLRE_12g509850v5 (uncharacterized protein)

Organisation;protein (10):
- CHLRE_01g020264v5 (uncharacterized protein)
- CHLRE_02g083065v5 (uncharacterized protein)
- CHLRE_04g217908v5 (uncharacterized protein)
- CHLRE_05g245700v5 (uncharacterized protein)
- CHLRE_06g263300v5 (uncharacterized protein)
- CHLRE_10g446400v5 (uncharacterized protein)
- CHLRE_12g520650v5 (uncharacterized protein)
- CHLRE_16g662951v5 (uncharacterized protein)
- CHLRE_16g667450v5 (uncharacterized protein)
- CHLRE_16g689650v5 (uncharacterized protein)

Vesicle transport;hormone metabolism (3):
- CHLRE_02g095102v5 (uncharacterized protein)
- CHLRE_10g462300v5 (uncharacterized protein)
- CHLRE_16g657300v5 (uncharacterized protein)

Division;RNA (6):
- CHLRE_13g572950v5 (uncharacterized protein)
- CHLRE_12g507250v5 (uncharacterized protein)
- CHLRE_16g691050v5 (uncharacterized protein)
- CHLRE_12g498450v5 (uncharacterized protein)
- CHLRE_13g573000v5 (uncharacterized protein)
- CHLRE_06g278097v5 (uncharacterized protein)

Death (7):
- CHLRE_03g173450v5 (uncharacterized protein)
- CHLRE_06g278245v5 (uncharacterized protein)
- CHLRE_06g305650v5 (uncharacterized protein)
- CHLRE_10g450550v5 (uncharacterized protein)
- CHLRE_13g583050v5 (uncharacterized protein)
- CHLRE_17g724600v5 (uncharacterized protein)
- CHLRE_17g724700v5 (uncharacterized protein)

Development (3):
- CHLRE_06g255700v5 (uncharacterized protein)
- CHLRE_06g304500v5 (uncharacterized protein)
- CHLRE_15g635400v5 (uncharacterized protein)

Organisation;hormone metabolism (1):
- CHLRE_06g287650v5 (uncharacterized protein)

Cycle;signalling (8):
CHLRE_01g052850v5, CHLRE_02g095300v5, CHLRE_02g111014v5, CHLRE_03g200200v5, CHLRE_10g432150v5, CHLRE_10g432250v5, CHLRE_12g560668v5, CHLRE_17g709750v5

Unspecified;protein (1):
CHLRE_15g635600v5

Vesicle transport;RNA (2):
- CHLRE_03g152450v5 (uncharacterized protein)
- CHLRE_13g589700v5 (uncharacterized protein)

Division;DNA (4):
- CHLRE_02g102500v5 (uncharacterized protein)
- CHLRE_02g086650v5 (uncharacterized protein)
- CHLRE_10g455600v5 (uncharacterized protein)
- CHLRE_02g141846v5 (uncharacterized protein)

Eyespot;hormone metabolism (1):
CHLRE_02g074150v5

Contractile vacuole;hormone metabolism (1):
CHLRE_03g209393v5

Cycle;misc (2):
- CHLRE_03g172550v5 (uncharacterized protein)
- CHLRE_12g558100v5 (uncharacterized protein)

Vesicle transport;signalling (1):
- CHLRE_01g012500v5 (uncharacterized protein)

Organisation;DNA (2):
CHLRE_04g218900v5, CHLRE_04g219000v5

Vesicle transport;stress (1):
- CHLRE_12g511650v5 (uncharacterized protein)

Cycle;DNA (1):
CHLRE_12g515900v5

MapMan bin: cell
Identifier: 31
Child terms with annotated genes: cell > motility (289); cell > cycle;protein (8); cell > vesicle transport;protein (9); cell > division;minor CHO metabolism (1); cell > organisation (143); cell > cycle;cell (23); cell > division (33); cell > division;stress (5); cell > division;protein (16); cell > cycle (61); cell > division;signalling (1); cell > organisation;RNA (14); cell > vesicle transport (48); cell > eyespot;nucleotide metabolism (1); cell > eyespot (3); cell > organisation;protein (10); cell > vesicle transport;hormone metabolism (3); cell > division;RNA (6); cell > cell death (7); cell > development (3); cell > organisation;hormone metabolism (1); cell > cycle;signalling (8); cell > unspecified;protein (1); cell > vesicle transport;RNA (2); cell > division;DNA (4); cell > eyespot;hormone metabolism (1); cell > contractile vacuole;hormone metabolism (1); cell > cycle;misc (2); cell > vesicle transport;signalling (1); cell > organisation;DNA (2); cell > vesicle transport;stress (1); cell > cycle;DNA (1)
